L-tryptophan degradation via kynurenine pathway in Tepidamorphus gemmatus

Class: Amino-acid degradation. Proteins placed by automatic annotation (unreviewed entries).

Sub-pathway: L-kynurenine from L-tryptophan
Step 1 of 2: tryptophan 2,3-dioxygenase (EC 1.13.11.11). Genes: kynA (EDC22_103247, A0A4R3MDT4)
  L-tryptophan + O2 = N-formyl-L-kynurenine [RHEA:24536]
